A pathway in Gallus gallus.

Interactions (the order is not curated; it follows the arrows of the diagram):
1. (IL1B, IL1RAP, IL1A, IL1R1) -> IRAK1 {Ub} (IL-1 stimulates the interaction of activated IRAK1 with IL1R1 in human osteosarcoma cells and in human 293 cells upon IL-1 stimulation.; IL-1 stimulates the interaction of activated IRAK1 with IL-1RAcP in a constitutive manner in 293 cells and promotes signaling.)
2. IRAK1 {Ub} -> TOLLIP (IL-1 stimulates the phosphorylation of TOLLIP by activated IRAK1 in 293-Luc cells.)
3. IRAK1 {Ub} -> IRAK2 (IL-1 stimulated active IRAK1 phosphorylates IRAK2 in 293 cells.)
4. IRAK1 {Ub} -> IRAK1 {Ub}
5. IRAK1 {Ub} -> IRAK3
6. IRAK1 {Ub} -> PELI2
7. IRAK1 {Ub} -> PELI3
8. IRAK1 {Ub} -> TRAF6 (IL-1 stimulates the recruitment of IRAK1 to IL-1 receptor complex, followed by interaction of activated IRAK1 with TRAF6 in 293T cells, leading to NFKB activation.)
9. IRAK2 -> IRAK2
10. IRAK2 -> TRAF6 (IL-1 stimulates the recruitment of IRAK2 to IL-1 receptor complex, followed by interaction of activated IRAK2 with TRAF6 in 293T cells, leading to NFKB activation.)
11. TRAF6 -> ECSIT (IL-1 stimulates the interaction of ECSIT with TRAF6 and promotes TRAF6 dependent IRAK mediated activation of NFKB in 293T cells.)
12. TRAF6 -> SQSTM1
13. ECSIT -> MAP3K1 {P} (IL-1 stimulates the interaction of the adapter protein ECSIT with MEKK1 in 293 cells.)
14. MAP3K1 {P} -> MAP2K7 {P} (dashed line)
15. MAP3K1 {P} -> MAP2K4 {P} (dashed line)
16. MAP2K7 {P} -> MAPK8 {P} (dashed line)
17. MAP2K4 {P} -> MAPK8 {P} (dashed line)
18. MAP2K4 {P} -> MAPK14 {P} (dashed line)
19. MAPK14 {P} -> MAPKAPK2 {P} (dashed line)
20. MAPK14 {P} -> MAPK14 {P} (dashed line)
21. MAPKAPK2 {P} -> HSPB2 {P} (dashed line)
22. MAPK14 {P} -> ATF2 {P}
23. ATF2 {P} -> JUN {P}
24. IRAK3 -> IRAK3
25. (IL1RAP, IL1R1) -> TOLLIP (IL-1 stimulates the recruitment of TOLLIP to the IL-1 receptor complex where it binds with IL-1RAcP in HEK293T cells.; IL-1 stimulates the interaction of recruited TOLLIP with type I IL-1 receptor and IL-1RAcP through IRAK recruitment and activation in HEK293T cells.)
26. (IL1RAP, IL1R1) -> MYD88 (IL-1 stimulates the recruitment of MYD88 to the IL-1 receptor complex, further associates with IL-1RAcP in 293T cells which results in the induction of NFKB activity.)
27. (IL1RAP, IL1R1) -> PTPN11 {P} (dashed line)
28. (IL1RAP, IL1R1) -> PIK3R1
29. (IL1RAP, IL1R1) -> IRAK2 (IL-1 induces the recruitment of IRAK2 to receptor leading to interaction via NH2 terminal segment with cytoplasmic domain of Type I IL-1 receptor in 293 cells.)
30. MYD88 -> IRAK4 (IL1A,IL1R1,IL1RAP,MYD88,IRAK4 forms a complex upon stimulation with IL-1 in mouse (EL4 6.1)cells.)
31. IRAK4 -> IRAK4
32. IRAK4 -> IRAK1 {Ub}
33. IRAK4 -> PELI3
34. IRAK4 -> TRAF6 {Ub} (IL-1 stimulates the interaction of activated IRAK4 with TRAF6 in 293 cells which results in the induction of NFKB activity.)
35. TRAF6 {Ub} -> PRKCZ (IL-1 stimulates the interaction of N-terminal domain of activated TRAF6 with PRKCZ in 293 cells.)
36. TRAF6 {Ub} -> TAB2 (IL-1 stimulates the ubiquitination of TAB2 by TRAF6 in 293 cells.)
37. PTPN11 {P} -> PLCG1 {P} (dashed line)
38. PLCG1 {P} -> Ca²⁺ (dashed line)
39. Ca²⁺ -> MAP2K2 {P} (dashed line)
40. MYD88 -> IRAK2
41. MYD88 -> IRAK1 {Ub} (IL-1 stimulates the recruitment of MYD88 to IL-1 functional receptor complex and subsequent association with underphosphorylated IRAK1 in 293 cells, thereby MYD88 participates in connecting receptors with a downstream kinase IRAK1.)
42. vesicle is linked to Ligand
43. PIK3R2 -> AKT1 {P} (dashed line)
44. TRAF6 -> MAP3K3 {P} (IL-1 stimulates the interaction of MAP3K3 and TRAF6 in mouse embryonic fibroblasts(MEF) cells.; RING and zinc finger domains of TRAF6 were involved in the activation of MEKK3)
45. MAP3K3 {P} -> MAP2K7 {P} (dashed line)
46. MAP3K3 {P} -> MAP2K3 {P} + IKBKG (dashed line)
47. MAP3K3 {P} -> MAP2K6 {P} (dashed line)
48. MAP2K3 {P} -> MAPK14 {P} (dashed line)
49. MAP2K6 {P} -> MAPK14 {P} (dashed line)
50. TRAF6 -> TAB3 (IL-1 stimulates the ubiquitination of TAB3 by TRAF6 in 293 cells.)
51. TRAF6 -> MAP3K7 {P} (IL-1 stimulates the polyubiquitination of TAK1 by TRAF6 in mouse embryonic fibroblasts (MEF) cells.)
52. MAP3K7 {P} -> MAP3K3 {P} (IL-1 stimulates the formation of a complex consisting of MAP3K3,TRAF6 and MAP3K7 in mouse embryonic fibroblasts cells.)
53. MAP3K7 {P} -> MAP3K7 {P}
54. MAP3K7 {P} -> MAP3K14
55. MAP3K7 {P} -> MAP2K4 {P} + MAP2K6 {P} + MAP2K3 {P} (dashed line)
56. MAP3K14 -> CHUK {P} (IL-1 stimulates the phosphorylation of NIK by activated TAK1, followed by its association with IKK-alpha in 293 cells. Thus, TAK1 induced activation of IKK-alpha is achieved through activation of NIK.)
57. CHUK {P} -> RELA {P} (p65 NFKB(RELA) is phosphorylated by IKK beta upon IL-1 stimulation in HeLa cells.)
58. RELA {P} -> RELA {P} (dashed line)
59. MAP3K2 {P} -> MAP2K4 {P} + MAP2K7 {P}
60. UBE2N -> TRAF6 {Ub}
61. MAP2K1 {P} -> MAPK3 {P} (dashed line)
62. IKBKB {P} -> NFKBIA {P} (IkappaB alpha (NFKBIA) undergoes phosphorylation upon IL-1 stimulation in HeLa cells.)
63. NFKBIA {P} -> NFKB1 {P}
64. NFKB1 {P} -> NFKB1 {P} (dashed line)
65. NFKB1 {P} drives transcription or translation of CCL2 RNA (NFKB activates MCP1 expression upon IL-1 stimulation.)
66. MAPK9 {P} -> MAPK8 {P} (dashed line)
67. REL {P} -> REL {P} (dashed line)
68. MAPK9 {P} -> JUN {P}
69. IL1RAP is linked to IL1RAP

Also drawn, without a connecting line: TRAF6 {Ub}; MAPK3 {P}

Genes and proteins (50): MAPK8, IKBKG, CHUK, REL, NFKB1, MAP2K2, MAP3K7, MAP3K2, MAP3K3, IL1B, MYD88, MAPKAPK2, IL1RAP, MAP2K3, PTPN11, RELA, IKBKB, MAPK14, MAP2K1, TOLLIP, UBE2V1, PLCG1, TRAF6, TAB2, TAB3, PRKCZ, PIK3R2, MAPK3, NFKBIA, SQSTM1, HSPB2, MAP2K7, MAP2K4, MAP3K1, MAP3K14, ECSIT, IL1R1, PIK3R1, TAB1, AKT1, PELI2, MAPK9, NFKBIB, PELI3, UBE2N, MAP2K6, IRAK4, IRAK2, JUN, ATF2

Metabolites: Ca²⁺

Pathway name: IL1 signaling
Organism: Gallus gallus. WikiPathways WP195.
This pathway was inferred from Homo sapiens pathway WP195.gpml (WP195_r141560) with a 87.0% conversion rate.
Classified as: signaling pathway in the adaptive immune response; interleukin-1 signaling pathway; oxidative phosphorylation pathway; Interleukin mediated signaling pathway

The IL-1 family of cytokines currently consists of 11 members which are encoded by distinct genes and includes IL-1α, IL-1β, and the IL-1 Receptor antagonist (IL-1RA). The major role of IL-1 type cytokines is to control pro-inflammatory reactions in response to tissue injury - either due to pathogen-associated molecular patterns (PAMPs) or Danger associated molecular patterns (DAMPs). Interleukin-1 (IL-1), which includes IL-1α and IL-1β, plays a crucial role in many auto inflammatory diseases. IL- 1α and IL-1β are produced predominantly by macrophages and monocytes, and to a lesser extent by other cell types such as epithelial cells endothelial cells and fibroblasts. IL-1 alpha, is a membrane anchored protein which signals through autocrine or juxtracrine mechanisms where as the soluble IL-1β acts in a paracrine or systemic manner. Significant progress has been achieved in the study of the signaling events mediated by IL-1 and the processes they control. Involvement of IL-1α or IL-1β in host responses to infections caused by intracellular microorganisms such as Mycobacterium tuberculosis as well as in autoinflammatory diseases makes its signaling components important candidates for drug targetting for these diseases. The two forms of IL-1 (IL-1α and IL-1β) bind to the same cellular receptor, the Type I IL- 1 receptor (IL-1RI) to induce signaling. Upon receptor engagement, IL-1R1 forms a heterodimer with IL-1 receptor accessory protein (IL-1RAcP), which functions as a co receptor. IL-1RAcP cannot bind directly to IL-1 but is essential for IL-1-mediated signaling. Binding of IL-1 to this receptor complex leads to the activation of the transcription factor NF-κB through different signaling mechanisms. Two IL-1 receptor-associated kinases, IRAK-1 and IRAK-2 have been implicated in the activation of NF-κB. IRAK 1 and 2 functions as adapter proteins and protein kinases to transmit downstream signals. It recruits TRAF6 to the IL-1 receptor complex via an interaction with IL-1RAcP. Oligomerization of TRAF6 and subsequent formation of TAK1 and MEKK3 signaling complexes relays the signal via NF-κB-inducing kinase (NIK) to two I-kappaB kinases (IKK-1 and -2), leading to NF-kappaB activation. Activation of other mitogen activated protein kinases, including JNKs and p38 MAPK through various MAP2Ks also play important roles in mediating IL-1 responses by activating transcription through the AP-1 transcription factor. The above mentioned signaling events co-operatively induce the expression of IL-1 target genes such as CCL2, IL-8 and IL-6. The interactions and intersections between canonical and non-canonical Interleukin-1 signaling systems are depicted in the pathway map. Regulation of IL-1 signaling can be brought about by various mechanisms. The IL-1 family member IL-1RA can bind to the IL1-R1 receptor with similar affinity as IL-1α and β, but is incapable of activating the signaling response. The type II IL-1 receptor can bind to IL-1 alpha and beta but lacks signaling capacity. The naturally occurring 'shed' domains of the extracellular IL-1 receptor chains (IL-1RI, IL-1RII and IL- 1RAcP) also act as inhibitors of IL-1 signaling. In the cell, IL-1R binds to toll- interacting protein (TOLLIP), which results in the inhibition of IRAK1 and by promoting efficient degradation of IL-1R by targeting the internalized receptor to endosomes. Other mechanisms such as p38MAPK mediated phosphorylation of TAB1 which results in the inactivation of TAK1, and expression of genes including MAPK phosphatase 1 (MKP-1) and Inhibitor of kappa B alpha (NFKBIA) that inhibit IL-1 signaling components also serve as negative regulators of IL-1 signaling.

Please access this pathway at NetSlim database.

If you use this pathway, please cite following paper:
Kandasamy, K., Mohan, S. S., Raju, R., Keerthikumar, S., Kumar, G. S. S., Venugopal, A. K., Telikicherla, D., Navarro, J. D., Mathivanan, S., Pecquet, C., Gollapudi, S. K., Tattikota, S. G., Mohan, S., Padhukasahasram, H., Subbannayya, Y., Goel, R., Jacob, H. K. C., Zhong, J., Sekhar, R., Nanjappa, V., Balakrishnan, L., Subbaiah, R., Ramachandra, Y. L., Rahiman, B. A., Prasad, T. S. K., Lin, J., Houtman, J. C. D., Desiderio, S., Renauld, J., Constantinescu, S. N., Ohara, O., Hirano, T., Kubo, M., Singh, S., Khatri, P., Draghici, S., Bader, G. D., Sander, C., Leonard, W. J. and Pandey, A. (2010). NetPath: A public resource of curated signal transduction pathways. Genome Biology. 11:R3.

Diagram labels: Legend; mRNA; Protein; Enzyme complex; Protein-protein interaction; Protein - protein dissociation; Leads to through unknown mechanism; Positive regulation of gene expression; Negative regulation of gene expression; Auto catalysis; Label; Acetylation; Deacetylation; Phosphorylation; Dephosphorylation; Sumoylation; Desumoylation; Ubiquitination; Deubiquitination; Methylation; Demethylation; Palmitoylation; Proteolytic cleavage; Inhibition; Transport; Induced catalysis; Phosphorylated protein; Ubiquitinated protein; Translocation; Plasma membrane; Cytoplasm; Extracellular; Endosome; Endoplasmic reticulum; Golgi apparatus; Mitochondrion; Nucleus
References:
- Kandasamy K et al. (2010) NetPath: a public resource of curated signal transduction pathways. Genome Biol. PMID 20067622